Organism: Trichoderma atroviride IMI 206040. Proteins placed by automatic annotation (unreviewed entries).

Sub-pathway: L-ornithine and urea from L-arginine
Step 1 of 1: arginase (EC 3.5.3.1). Genes: TRIATDRAFT_300444 (G9P083)
  L-arginine + H2O = urea + L-ornithine [RHEA:20569]

Pathway: urea cycle (nitrogen metabolism) in Trichoderma atroviride IMI 206040.
